A KEGG organism pathway
Organism: Parvimonas micra (Prokaryotes > Bacteria > other Bacillota > Parvimonas)
The steps and any description are KEGG's general ones. This genome's genes are matched to them by orthology.

Reactions:
  Glutathione => Glutathione disulfide. Hydrogen peroxide + 2 Glutathione <=> Glutathione disulfide + 2 H2O (R00274, EC 1.11.1.9). Catalysed by glutathione peroxidase: NW74_01595.
  Cys-Gly => Glycine + L-Cysteine. Cys-Gly + H2O <=> L-Cysteine + Glycine (R00899, EC 3.4.11.1, 3.4.13.-). Catalysed by leucyl aminopeptidase: NW74_05285; dipeptidase D: NW74_02015, NW74_05970.
  R-S-Cysteinylglycine => S-Substituted L-cysteine + Glycine. R-S-Cysteinylglycine + H2O <=> S-Substituted L-cysteine + Glycine (R04951, EC 3.4.11.1, 3.4.13.-). Catalysed by leucyl aminopeptidase: NW74_05285; dipeptidase D: NW74_02015, NW74_05970.

Name of this pathway: Glutathione metabolism - Parvimonas micra
KEGG pathway pmic00480
Class: Metabolism > Metabolism of other amino acids
